Organism: Pseudofulvimonas gallinarii. Proteins placed by automatic annotation (unreviewed entries).

Sub-pathway: S-adenosyl-L-methionine from L-methionine
Step 1 of 1: methionine adenosyltransferase (EC 2.5.1.6). Genes: metK (EDC25_11411, A0A4R3LCX7)
  L-methionine + ATP + H2O = S-adenosyl-L-methionine + phosphate + diphosphate [RHEA:21080]

Pathway: S-adenosyl-L-methionine biosynthesis (amino-acid biosynthesis) in Pseudofulvimonas gallinarii.
